Organism: Micromonas commoda
Source: MapMan bin assignment (PLAZA 5.0)

Genes assigned to this bin (1):
- MCO15G355

MapMan bin: Lipid metabolism > fatty acid biosynthesis > endoplasmic reticulum-localized fatty acid elongase (FAE) system > fatty acid elongation complex > enoyl-CoA reductase (ECR)
Identifier: 5.1.6.1.3
Parent bin: Lipid metabolism > fatty acid biosynthesis > endoplasmic reticulum-localized fatty acid elongase (FAE) system > fatty acid elongation complex
